Lacto-N-neotetraose biosynthesis in Neisseria animaloris

Class: Glycan metabolism. Proteins placed by automatic annotation (unreviewed entries).

Other members. Genes: lgtB_2 (NCTC12227_01552, A0A3S4YI87), lgtB_1 (NCTC12227_01551, A0A448UD34)
